Peptidoglycan biosynthesis in Diaminobutyricimonas aerilata

Class: Cell wall biogenesis. Proteins placed by automatic annotation (unreviewed entries).

Member: D-alanine--D-alanine ligase (EC 6.3.2.4). Genes: ddl (CLV46_1034, A0A2M9CI03), ddl (CLV46_1237, A0A2M9CID8), ddl (CLV46_3303, A0A2M9CP83)
  2 D-alanine + ATP = D-alanyl-D-alanine + ADP + phosphate + H(+) [RHEA:11224]
Member: UDP-N-acetylmuramate dehydrogenase (EC 1.3.1.98). Genes: murB (CLV46_0501, A0A2M9CGF7)
  UDP-N-acetyl-alpha-D-muramate + NADP(+) = UDP-N-acetyl-3-O-(1-carboxyvinyl)-alpha-D-glucosamine + NADPH + H(+) [RHEA:12248]
Member: glutamate racemase (EC 5.1.1.3). Genes: murI (CLV46_1209, A0A2M9CIE2)
  L-glutamate = D-glutamate [RHEA:12813]
Member: UDP-N-acetylmuramoyl-L-alanine--D-glutamate ligase (EC 6.3.2.9). Genes: murD (CLV46_1959, A0A2M9CKH9)
  UDP-N-acetyl-alpha-D-muramoyl-L-alanine + D-glutamate + ATP = UDP-N-acetyl-alpha-D-muramoyl-L-alanyl-D-glutamate + ADP + phosphate + H(+) [RHEA:16429]
Member: UDP-N-acetylglucosamine 1-carboxyvinyltransferase (EC 2.5.1.7). Genes: murA (CLV46_1234, A0A2M9CIE5)
  phosphoenolpyruvate + UDP-N-acetyl-alpha-D-glucosamine = UDP-N-acetyl-3-O-(1-carboxyvinyl)-alpha-D-glucosamine + phosphate [RHEA:18681]
Member: UDP-N-acetylmuramate--L-alanine ligase (EC 6.3.2.8). Genes: murC (CLV46_1956, A0A2M9CKF7)
  UDP-N-acetyl-alpha-D-muramate + L-alanine + ATP = UDP-N-acetyl-alpha-D-muramoyl-L-alanine + ADP + phosphate + H(+) [RHEA:23372]
Member: UDP-N-acetylmuramoyl-tripeptide--D-alanyl-D-alanine ligase (EC 6.3.2.10). Genes: murF (CLV46_1961, A0A2M9CKG8)
  D-alanyl-D-alanine + UDP-N-acetyl-alpha-D-muramoyl-L-alanyl-gamma-D-glutamyl-meso-2,6-diaminopimelate + ATP = UDP-N-acetyl-alpha-D-muramoyl-L-alanyl-gamma-D-glutamyl-meso-2,6-diaminopimeloyl-D-alanyl-D-alanine + ADP + phosphate + H(+) [RHEA:28374]
Member: phospho-N-acetylmuramoyl-pentapeptide-transferase (EC 2.7.8.13). Genes: mraY (CLV46_1960, A0A2M9CKI4)
  UDP-N-acetyl-alpha-D-muramoyl-L-alanyl-gamma-D-glutamyl-meso-2,6-diaminopimeloyl-D-alanyl-D-alanine + di-trans,octa-cis-undecaprenyl phosphate = di-trans,octa-cis-undecaprenyl diphospho-N-acetyl-alpha-D-muramoyl-L-alanyl-D-glutamyl-meso-2,6-diaminopimeloyl-D-alanyl-D-alanine + UMP [RHEA:28386]
Member: undecaprenyldiphospho-muramoylpentapeptide beta-N-acetylglucosaminyltransferase (EC 2.4.1.227). Genes: murG (CLV46_1957, A0A2M9CKH6)
  di-trans,octa-cis-undecaprenyl diphospho-N-acetyl-alpha-D-muramoyl-L-alanyl-D-glutamyl-meso-2,6-diaminopimeloyl-D-alanyl-D-alanine + UDP-N-acetyl-alpha-D-glucosamine = di-trans,octa-cis-undecaprenyl diphospho-[N-acetyl-alpha-D-glucosaminyl-(1->4)]-N-acetyl-alpha-D-muramoyl-L-alanyl-D-glutamyl-meso-2,6-diaminopimeloyl-D-alanyl-D-alanine + UDP + H(+) [RHEA:31227]
Member: lipid II isoglutaminyl synthase (glutamine-hydrolyzing) (EC 6.3.5.13); glutaminase (EC 3.5.1.2). Genes: gatD (CLV46_1690, A0A2M9CJR6)
  beta-D-GlcNAc-(1->4)-Mur2Ac(oyl-L-Ala-gamma-D-Glu-L-Lys-D-Ala-D-Ala)-di-trans,octa-cis-undecaprenyl diphosphate + L-glutamine + ATP + H2O = beta-D-GlcNAc-(1->4)-Mur2Ac(oyl-L-Ala-D-isoglutaminyl-L-Lys-D-Ala-D-Ala)-di-trans,octa-cis-undecaprenyl diphosphate + L-glutamate + ADP + phosphate + H(+) [RHEA:57928]
  L-glutamine + H2O = L-glutamate + NH4(+) [RHEA:15889]
Member: lipid II isoglutaminyl synthase (glutamine-hydrolyzing) (EC 6.3.5.13). Genes: murT (CLV46_1689, A0A2M9CJQ3)
  beta-D-GlcNAc-(1->4)-Mur2Ac(oyl-L-Ala-gamma-D-Glu-L-Lys-D-Ala-D-Ala)-di-trans,octa-cis-undecaprenyl diphosphate + L-glutamine + ATP + H2O = beta-D-GlcNAc-(1->4)-Mur2Ac(oyl-L-Ala-D-isoglutaminyl-L-Lys-D-Ala-D-Ala)-di-trans,octa-cis-undecaprenyl diphosphate + L-glutamate + ADP + phosphate + H(+) [RHEA:57928]
  beta-D-GlcNAc-(1->4)-Mur2Ac(oyl-L-Ala-gamma-D-O-P-Glu-L-Lys-D-Ala-D-Ala)-di-trans,octa-cis-undecaprenyl diphosphate + NH4(+) = beta-D-GlcNAc-(1->4)-Mur2Ac(oyl-L-Ala-D-isoglutaminyl-L-Lys-D-Ala-D-Ala)-di-trans,octa-cis-undecaprenyl diphosphate + phosphate + H(+) [RHEA:57932]
  beta-D-GlcNAc-(1->4)-Mur2Ac(oyl-L-Ala-gamma-D-Glu-L-Lys-D-Ala-D-Ala)-di-trans,octa-cis-undecaprenyl diphosphate + ATP = beta-D-GlcNAc-(1->4)-Mur2Ac(oyl-L-Ala-gamma-D-O-P-Glu-L-Lys-D-Ala-D-Ala)-di-trans,octa-cis-undecaprenyl diphosphate + ADP [RHEA:59488]
Other members. Genes: murE (CLV46_1962, A0A2M9CKH3)
